A KEGG organism pathway
Organism: Oricola thermophila (Prokaryotes > Bacteria > Alphaproteobacteria > Oricola)
Derived from the reference map by orthology, which does not show that the pathway is active here.

## Reactions
L-Tryptophan => L-Formylkynurenine. L-Tryptophan + Oxygen <=> L-Formylkynurenine (R00678, EC 1.13.11.11). Catalysed by tryptophan 2,3-dioxygenase: kynA (HTY61_12295).
3-Hydroxy-L-kynurenine => 3-Hydroxyanthranilate. 3-Hydroxy-L-kynurenine + H2O <=> 3-Hydroxyanthranilate + L-Alanine (R02668, EC 3.7.1.3). Catalysed by kynureninase: kynU (HTY61_12300).
3-Hydroxyanthranilate => Cinnavalininate. 2 3-Hydroxyanthranilate + 4 Oxygen <=> Cinnavalininate + 2 Superoxide + 2 Hydrogen peroxide + 2 H+ (R02670, EC 1.11.1.21). Catalysed by catalase-peroxidase: katG (HTY61_11040).
Indole-3-acetaldehyde => Indole-3-acetate. Indole-3-acetaldehyde + NAD+ + H2O <=> Indole-3-acetate + NADH + H+ (R02678, EC 1.2.1.3). Catalysed by aldehyde dehydrogenase (NAD+): HTY61_05285, HTY61_07475, HTY61_08405, HTY61_12915, HTY61_14255.
L-Formylkynurenine => Formylanthranilate. L-Formylkynurenine + H2O <=> Formylanthranilate + L-Alanine (R03936, EC 3.7.1.3). Catalysed by kynureninase: kynU.
L-Kynurenine => Anthranilate. L-Kynurenine + H2O <=> Anthranilate + L-Alanine (R00987, EC 3.7.1.3). Catalysed by kynureninase: kynU.
2-Oxoadipate => Glutaryl-CoA. 2-Oxoadipate + CoA + NAD+ <=> Glutaryl-CoA + CO2 + NADH + H+ (R01933, EC 1.2.1.-). Catalysed by dihydrolipoyl dehydrogenase: lpdA (HTY61_06800), HTY61_16600; 2-oxoglutarate dehydrogenase E2 component (dihydrolipoamide succinyltransferase): odhB (HTY61_16595).
Glutaryl-CoA => Crotonoyl-CoA. Glutaryl-CoA + Electron-transferring flavoprotein <=> Crotonoyl-CoA + Reduced electron-transferring flavoprotein + CO2 (R02488, EC 1.3.8.6). Catalysed by glutaryl-CoA dehydrogenase: HTY61_03270, HTY61_16960, HTY61_17820.
Crotonoyl-CoA => (S)-3-Hydroxybutanoyl-CoA. (S)-3-Hydroxybutanoyl-CoA <=> Crotonoyl-CoA + H2O (R03026, EC 4.2.1.17). Catalysed by enoyl-CoA hydratase: HTY61_00170, HTY61_14170; 3-hydroxyacyl-CoA dehydrogenase / enoyl-CoA hydratase / 3-hydroxybutyryl-CoA epimerase: HTY61_13170.
(S)-3-Hydroxybutanoyl-CoA => Acetoacetyl-CoA. (S)-3-Hydroxybutanoyl-CoA + NAD+ <=> Acetoacetyl-CoA + NADH + H+ (R01975, EC 1.1.1.35). Catalysed by 3-hydroxyacyl-CoA dehydrogenase / enoyl-CoA hydratase / 3-hydroxybutyryl-CoA epimerase: HTY61_13170.
Acetoacetyl-CoA => Acetyl-CoA. 2 Acetyl-CoA <=> CoA + Acetoacetyl-CoA (R00238, EC 2.3.1.9). Catalysed by acetyl-CoA C-acetyltransferase: HTY61_00410, HTY61_07410, HTY61_13160, HTY61_17455.
5-Hydroxyindoleacetaldehyde => 5-Hydroxyindoleacetate. 5-Hydroxyindoleacetaldehyde + NAD+ + H2O <=> 5-Hydroxyindoleacetate + H+ + NADH (R04903, EC 1.2.1.3). Catalysed by aldehyde dehydrogenase (NAD+): HTY61_05285, HTY61_07475, HTY61_08405, HTY61_12915, HTY61_14255.

The pathway described above: Tryptophan metabolism - Oricola thermophila
KEGG pathway orm00380
Class: Metabolism > Amino acid metabolism
